MapMan bin: Phytohormone action > cytokinin > perception and signal transduction > signal transducer (AHP)
Species: Brassica oleracea
Database: MapMan bin assignment (PLAZA 5.0)
Identifier: 11.4.2.2
Parent bin: Phytohormone action > cytokinin > perception and signal transduction

Genes assigned to this bin (8):
- BolC1t04222H
- BolC3t17104H
- BolC4t26152H
- BolC5t28971H
- BolC5t33762H
- BolC6t38060H
- BolC7t44345H
- BolC9t53356H
